Putative Transporters in Halotalea alkalilenta IHB B 13600
Subsystem of EMBL GEMs Halotalea alkalilenta IHB B 13600, a genome-scale metabolic model of Halotalea alkalilenta IHB B 13600. It holds 3 reactions and 2 genes.
The model file names no subsystems; reactions are grouped by the subsystem or pathway that their identifiers have in BiGG, VMH, KEGG or MetaCyc, so a group may be only a fragment of its pathway.

reaction | equation | compartment | EC | gene rule | PMID
Cyanate transport via proton symport | Cyanate [extracellular space] + H+ [extracellular space] => Cyanate [cytosol] + H+ [cytosol] | several | - | WP_082890181.1 | -
D-galactarte transport via proton symport, reversible | D-Galactarate [extracellular space] + H+ [extracellular space] <=> D-Galactarate [cytosol] + H+ [cytosol] | several | - | WP_082890287.1 | -
D-glucarate transport via proton symport, reversible | D-Glucarate [extracellular space] + H+ [extracellular space] <=> D-Glucarate [cytosol] + H+ [cytosol] | several | - | WP_082890287.1 | -

Genes: WP_082890181.1, WP_082890287.1